Pathway: Inositol phosphate metabolism - Streptomyces solicamelliae
KEGG pathway ssoc00562
Organism: Streptomyces solicamelliae (Prokaryotes > Bacteria > Actinomycetota > Streptomyces)
Projected from a reference pathway through KEGG orthologs, so not all of it need apply to this organism.
Class: Metabolism > Carbohydrate metabolism

[Reactions]
* 1D-myo-Inositol 3-phosphate => myo-Inositol. 1D-myo-Inositol 3-phosphate + H2O <=> myo-Inositol + Orthophosphate (R01187, EC 3.1.3.25). Catalysed by myo-inositol-1(or 4)-monophosphatase: ABZO31_25390.
* Inositol 1-phosphate => myo-Inositol. Inositol 1-phosphate + H2O <=> myo-Inositol + Orthophosphate (R01185, EC 3.1.3.25). Catalysed by myo-inositol-1(or 4)-monophosphatase: ABZO31_25390.
* 1D-myo-Inositol 3-phosphate => 1-Phosphatidyl-1D-myo-inositol 3-phosphate. 1D-myo-Inositol 3-phosphate + CDP-diacylglycerol <=> 1-Phosphatidyl-1D-myo-inositol 3-phosphate + CMP (R13328, EC 2.7.8.-). Catalysed by phosphatidylinositol phosphate synthase: pgsA (ABZO31_05120).
* myo-Inositol 4-phosphate => myo-Inositol. myo-Inositol 4-phosphate + H2O <=> myo-Inositol + Orthophosphate (R01186, EC 3.1.3.25). Catalysed by myo-inositol-1(or 4)-monophosphatase: ABZO31_25390.
* Phytic acid => D-myo-Inositol 1,2,4,5,6-pentakisphosphate. Phytic acid + H2O <=> D-myo-Inositol 1,2,4,5,6-pentakisphosphate + Orthophosphate (R03371, EC 3.1.3.8). Catalysed by 3-phytase: ABZO31_28650.
* D-Glucose 6-phosphate <=> 1D-myo-Inositol 3-phosphate (R07324, EC 5.5.1.4). Catalysed by myo-inositol-1-phosphate synthase: ABZO31_16590.

[Other genes on the map]
* ABZO31_09940: phosphocholine-specific phospholipase
